Urea cycle in Bartonella tamiae Th239

Class: Nitrogen metabolism. Proteins placed by automatic annotation (unreviewed entries).

Sub-pathway: L-ornithine and urea from L-arginine
Step 1 of 1: arginase (EC 3.5.3.1). Genes: ME5_01870 (J0R192)
  L-arginine + H2O = urea + L-ornithine [RHEA:20569]
